Pathway: Teichoic acid biosynthesis - Candidatus Rickettsiella viridis
KEGG pathway rvi00552
Organism: Candidatus Rickettsiella viridis (Prokaryotes > Bacteria > other Gammaproteobacteria > Rickettsiella)
Derived from the reference map by orthology, which does not show that the pathway is active here.
Class: Metabolism > Glycan biosynthesis and metabolism

[Reactions]
UDP-N-acetyl-D-glucosamine + di-trans,poly-cis-Undecaprenyl phosphate => N-Acetyl-alpha-D-glucosaminyl-diphospho-ditrans,octacis-undecaprenol. UDP-N-acetyl-D-glucosamine + di-trans,poly-cis-Undecaprenyl phosphate <=> N-Acetyl-alpha-D-glucosaminyl-diphospho-ditrans,octacis-undecaprenol + UMP (R12859, EC 2.7.8.33). Catalysed by UDP-GlcNAc:undecaprenyl-phosphate/decaprenyl-phosphate GlcNAc-1-phosphate transferase: rfe (RVIR1_05300).
